Organism: Spirosoma taeanense. Proteins placed by automatic annotation (unreviewed entries).

Member: anhydro-N-acetylmuramic acid kinase (EC 2.7.1.170). Genes: anmK (HNV11_21850, A0A6M5YEU8)
  1,6-anhydro-N-acetyl-beta-muramate + ATP + H2O = N-acetyl-D-muramate 6-phosphate + ADP + H(+) [RHEA:24952]

Pathway: 1,6-anhydro-N-acetylmuramate degradation (amino-sugar metabolism) in Spirosoma taeanense.
